Na+-translocating NADH dehydrogenase in Croceimicrobium hydrocarbonivorans A20-9

Genome GCF_014524565.1 (Bacteroidota); 6 of 7 orthologous groups present.

- NqrA, Na+-transporting NADH:ubiquinone oxidoreductase, subunit NqrA (COG1726; EC 7.2.1.1): H4K34_RS01895 (WP_210759146.1, 450 aa)
  a ubiquinone + n Na(+)(in) + NADH + H(+) = a ubiquinol + n Na(+)(out) + NAD(+)
- NqrB, Na+-transporting NADH:ubiquinone oxidoreductase, subunit NqrB (COG1805; EC 7.2.1.1): H4K34_RS01890 (WP_210759145.1, 397 aa)
  a ubiquinone + n Na(+)(in) + NADH + H(+) = a ubiquinol + n Na(+)(out) + NAD(+)
- NqrC, Na+-transporting NADH:ubiquinone oxidoreductase, subunit NqrC (COG2869; EC 7.2.1.1): H4K34_RS01885 (WP_210759144.1, 246 aa)
  a ubiquinone + n Na(+)(in) + NADH + H(+) = a ubiquinol + n Na(+)(out) + NAD(+)
- NqrD, Na+-transporting NADH:ubiquinone oxidoreductase, subunit NqrD (COG1347; EC 7.2.1.1): H4K34_RS01880 (WP_210759143.1, 224 aa)
  a ubiquinone + n Na(+)(in) + NADH + H(+) = a ubiquinol + n Na(+)(out) + NAD(+)
- NqrE, Na+-transporting NADH:ubiquinone oxidoreductase, subunit NqrE (COG2209; EC 7.2.1.1): H4K34_RS01875 (WP_210759142.1, 205 aa)
  a ubiquinone + n Na(+)(in) + NADH + H(+) = a ubiquinol + n Na(+)(out) + NAD(+)
- NqrF, Na+-transporting NADH:ubiquinone oxidoreductase, subunit NqrF (COG2871; EC 7.2.1.1): H4K34_RS01870 (WP_210759141.1, 436 aa)
  a ubiquinone + n Na(+)(in) + NADH + H(+) = a ubiquinol + n Na(+)(out) + NAD(+)
Not found in this genome: NqrM (COG2991)
